Organism: Moesziomyces aphidis. Proteins placed by automatic annotation (unreviewed entries).

Sub-pathway: succinate from succinyl-CoA (ligase route)
Step 1 of 1: succinate--CoA ligase (ADP-forming) (EC 6.2.1.5). Genes: PaG_02657 (W3VN23), PaG_01932 (W3VPL9)
  succinate + ATP + CoA = succinyl-CoA + ADP + phosphate [RHEA:17661]

Sub-pathway: fumarate from succinate (eukaryal route)
Step 1 of 1: succinate dehydrogenase (EC 1.3.5.1). Genes: PaG_04911 (W3VHH4), PaG_05259 (W3VI22)
  a quinone + succinate = fumarate + a quinol [RHEA:40523]

Pathway: tricarboxylic acid cycle (carbohydrate metabolism) in Moesziomyces aphidis.
